# Phytohormone action > cytokinin > perception and signal transduction > A-type ARR response negative regulator

Organism: Pisum sativum
Source: MapMan bin assignment (PLAZA 5.0)

Genes assigned to this bin (7):
Psat0s1409g0120, Psat0s2917g0080, Psat0s644g0040, Psat4g055760, Psat4g192080, Psat5g068440, Psat5g220920

Identifier: 11.4.2.5
Parent bin: Phytohormone action > cytokinin > perception and signal transduction
